Protein homeostasis > protein quality control > smallHsp holdase chaperone activities > class-C-IV protein
Durio zibethinus, MapMan bin assignment (PLAZA 5.0)

Identifier: 19.1.8.4
Parent bin: Protein homeostasis > protein quality control > smallHsp holdase chaperone activities

Genes assigned to this bin (1):
- Duzib147G1658
